A KEGG organism pathway
Organism: Metamycoplasma subdolum (Prokaryotes > Bacteria > Mycoplasmatota > Metamycoplasma)
Derived from the reference map by orthology, which does not show that the pathway is active here.
Only part of this genome's gene assignments is listed here.

Reactions:
- Carbamoyl phosphate => L-Citrulline. Carbamoyl phosphate + L-Ornithine <=> Orthophosphate + L-Citrulline (R01398, EC 2.1.3.3). Catalysed by ornithine carbamoyltransferase: argF (R9C05_00140).
- Ammonia <=> Carbamoyl phosphate. ATP + Ammonia + HCO3- <=> ADP + Carbamoyl phosphate + H2O (R00150, EC 2.7.2.2). Catalysed by carbamate kinase: arcC (R9C05_00145).
- L-Arginine <=> L-Citrulline. L-Arginine + H2O <=> L-Citrulline + Ammonia (R00552, EC 3.5.3.6). Catalysed by arginine deiminase: arcA (R9C05_00100).

This pathway is Arginine biosynthesis - Metamycoplasma subdolum.
KEGG pathway msud00220
Class: Metabolism > Amino acid metabolism
